Lysine degradation - Formica exsecta (narrow-headed ant)
KEGG pathway fex00310
Organism: Formica exsecta (narrow-headed ant) (Eukaryotes > Animals > Insects > Hymenoptera)
Projected from a reference pathway through KEGG orthologs, so not all of it need apply to this organism.
Class: Metabolism > Amino acid metabolism

[Lysine degradation, lysine => saccharopine => acetoacetyl-CoA (module M00032, partly present)]
(1) L-Lysine => N6-(L-1,3-Dicarboxypropyl)-L-lysine. N6-(L-1,3-Dicarboxypropyl)-L-lysine + NADP+ + H2O <=> L-Lysine + 2-Oxoglutarate + NADPH + H+ (R00716, EC 1.5.1.8). Catalysed by alpha-aminoadipic semialdehyde synthase: LKRSDH (115245296).
(2) N6-(L-1,3-Dicarboxypropyl)-L-lysine <=> L-2-Aminoadipate 6-semialdehyde. N6-(L-1,3-Dicarboxypropyl)-L-lysine + NAD+ + H2O <=> L-Glutamate + L-2-Aminoadipate 6-semialdehyde + NADH + H+ (R02313, EC 1.5.1.9). Catalysed by alpha-aminoadipic semialdehyde synthase: LKRSDH.
(3) L-2-Aminoadipate 6-semialdehyde => L-2-Aminoadipate. L-2-Aminoadipate 6-semialdehyde + NAD+ + H2O <=> L-2-Aminoadipate + NADH + H+ (R03102, EC 1.2.1.31). Catalysed by aldehyde dehydrogenase family 7 member A1: Aldh7A1 (115244619). Alternatively: L-2-Aminoadipate 6-semialdehyde + NADP+ + H2O <=> L-2-Aminoadipate + NADPH + H+ (R03103, EC 1.2.1.31). Catalysed by aldehyde dehydrogenase family 7 member A1: Aldh7A1.
(4) L-2-Aminoadipate <=> 2-Oxoadipate. L-2-Aminoadipate + 2-Oxoglutarate <=> 2-Oxoadipate + L-Glutamate (R01939, EC 2.6.1.39). Catalysed by kynurenine/2-aminoadipate aminotransferase: 115233727, 115239691, 115241041.
(5) 2-Oxoadipate + Enzyme N6-(lipoyl)lysine => [Dihydrolipoyllysine-residue succinyltransferase] S-glutaryldihydrolipoyllysine. 2-Oxoadipate + Enzyme N6-(lipoyl)lysine <=> [Dihydrolipoyllysine-residue succinyltransferase] S-glutaryldihydrolipoyllysine + CO2 (R01940, EC 1.2.4.-). Catalysed by 2-oxoadipate dehydrogenase E1 component: 115236893. Alternatively: 2-Oxoadipate + Thiamin diphosphate <=> 4-Carboxy-1-hydroxybutyryl-ThPP + CO2 (R13166, EC 1.2.4.-). Catalysed by 2-oxoadipate dehydrogenase E1 component: 115236893. Then: 4-Carboxy-1-hydroxybutyryl-ThPP + Enzyme N6-(lipoyl)lysine <=> [Dihydrolipoyllysine-residue succinyltransferase] S-glutaryldihydrolipoyllysine + Thiamin diphosphate (R13167, EC 1.2.4.-). Catalysed by 2-oxoadipate dehydrogenase E1 component: 115236893.
(6) [Dihydrolipoyllysine-residue succinyltransferase] S-glutaryldihydrolipoyllysine => Glutaryl-CoA. Glutaryl-CoA + Enzyme N6-(dihydrolipoyl)lysine <=> CoA + [Dihydrolipoyllysine-residue succinyltransferase] S-glutaryldihydrolipoyllysine (R02571, EC 2.3.1.61). Catalysed by 2-oxoglutarate dehydrogenase E2 component (dihydrolipoamide succinyltransferase): 115234728.
* Alternative to steps 5-6: 2-Oxoadipate => Glutaryl-CoA. 2-Oxoadipate + CoA + NAD+ <=> Glutaryl-CoA + CO2 + NADH + H+ (R01933, EC 1.2.1.-). Catalysed by dihydrolipoyl dehydrogenase: 115245189; 2-oxoglutarate dehydrogenase E2 component (dihydrolipoamide succinyltransferase): 115234728; 2-oxoadipate dehydrogenase E1 component: 115236893.
(7) New starting compound: Enzyme N6-(dihydrolipoyl)lysine => Enzyme N6-(lipoyl)lysine. Enzyme N6-(dihydrolipoyl)lysine + NAD+ <=> Enzyme N6-(lipoyl)lysine + NADH + H+ (R07618, EC 1.8.1.4). Catalysed by dihydrolipoyl dehydrogenase: 115245189.
(8) From the product of step 6: Glutaryl-CoA => Crotonoyl-CoA. Glutaryl-CoA + Electron-transferring flavoprotein <=> Crotonoyl-CoA + Reduced electron-transferring flavoprotein + CO2 (R02488, EC 1.3.8.6). Catalysed by glutaryl-CoA dehydrogenase: 115242680.
(9) Crotonoyl-CoA => (S)-3-Hydroxybutanoyl-CoA. (S)-3-Hydroxybutanoyl-CoA <=> Crotonoyl-CoA + H2O (R03026, EC 4.2.1.17). Catalysed by enoyl-CoA hydratase: Echs1 (115244977); enoyl-CoA hydratase / long-chain 3-hydroxyacyl-CoA dehydrogenase: Mtpalpha (115242387).
(10) (S)-3-Hydroxybutanoyl-CoA <=> Acetoacetyl-CoA. Reaction R01975. No gene is listed for this step.

[Further reactions]
* Acetoacetyl-CoA => Acetyl-CoA. 2 Acetyl-CoA <=> CoA + Acetoacetyl-CoA (R00238, EC 2.3.1.9). Catalysed by acetyl-CoA C-acetyltransferase: Acat1 (115241159), Acat2 (115242507).
* Protein lysine => Procollagen 5-hydroxy-L-lysine. Protein lysine + 2-Oxoglutarate + Oxygen <=> Procollagen 5-hydroxy-L-lysine + Succinate + CO2 (R03376, EC 1.14.11.4). Catalysed by lysyl hydroxylase/galactosyltransferase/glucosyltransferase: 115245513; procollagen-lysine,2-oxoglutarate 5-dioxygenase, invertebrate: Plod (115245546).
* Procollagen 5-hydroxy-L-lysine => 5-(D-Galactosyloxy)-L-lysine-procollagen. UDP-alpha-D-galactose + Procollagen 5-hydroxy-L-lysine <=> UDP + 5-(D-Galactosyloxy)-L-lysine-procollagen (R03380, EC 2.4.1.50). Catalysed by collagen beta-1,O-galactosyltransferase: 115232754; lysyl hydroxylase/galactosyltransferase/glucosyltransferase: 115245513.
* L-Hydroxylysine => 5-Phosphooxy-L-lysine. GTP + L-Hydroxylysine <=> GDP + 5-Phosphooxy-L-lysine (R03378, EC 2.7.1.81). Catalysed by hydroxylysine kinase: 115241067, 115241068.
* Protein lysine => Protein N6-methyl-L-lysine. Protein lysine + S-Adenosyl-L-methionine <=> Protein N6-methyl-L-lysine + S-Adenosyl-L-homocysteine (R03875, EC 2.1.1.354, 2.1.1.355, 2.1.1.356, 2.1.1.357, 2.1.1.359, 2.1.1.360, 2.1.1.361, 2.1.1.367, 2.1.1.60). Catalysed by [histone H3]-lysine9 N-methyltransferase (ecotropic virus integration site 1 protein): 115241463; [histone H3]-lysine4 N-trimethyltransferase ASH1L: ash1 (115240868); [histone H3]-lysine4 N-trimethyltransferase MLL3: 115233103; [histone H3]-lysine4 N-trimethyltransferase MLL5: upSET (115238712); [histone H3]-lysine9 N-trimethyltransferase SUV39H: Su(var)3-9 (115243350); [histone H3]-lysine9 N-trimethyltransferase EHMT: G9a (115240133); [histone H3]-lysine4 N-trimethyltransferase SETD1: Set1 (115234852); [histone H3]-lysine36 N-trimethyltransferase: Set2 (115241758); [histone H3]-lysine36 N-dimethyltransferase NSD2: NSD (115237255); [histone H3]-lysine4/36 N-trimethyltransferase SMYD: Smyd3 (115235155); [histone H3]-lysine79 N-trimethyltransferase: gpp (115246091); [histone H4]-lysine20 N-methyltransferase SETD8: Set8 (115234102); [histone H3]-lysine27 N-trimethyltransferase EZH2: E(z) (115233373); [histone H3]-lysine36 N-dimethyltransferase SETMAR: 115238654, 115240491, 115241982, 115245419; calmodulin-lysine N-methyltransferase: 115242439.
* Protein N6-methyl-L-lysine => Protein N6,N6-dimethyl-L-lysine. S-Adenosyl-L-methionine + Protein N6-methyl-L-lysine <=> S-Adenosyl-L-homocysteine + Protein N6,N6-dimethyl-L-lysine (R04866, EC 2.1.1.354, 2.1.1.355, 2.1.1.356, 2.1.1.357, 2.1.1.359, 2.1.1.360, 2.1.1.362, 2.1.1.60). Catalysed by [histone H3]-lysine4 N-trimethyltransferase ASH1L: ash1; [histone H3]-lysine4 N-trimethyltransferase MLL3: 115233103; [histone H3]-lysine4 N-trimethyltransferase MLL5: upSET; [histone H3]-lysine9 N-trimethyltransferase SUV39H: Su(var)3-9; [histone H3]-lysine9 N-trimethyltransferase EHMT: G9a; [histone H3]-lysine4 N-trimethyltransferase SETD1: Set1; [histone H3]-lysine36 N-trimethyltransferase: Set2; [histone H3]-lysine36 N-dimethyltransferase NSD2: NSD; [histone H3]-lysine4/36 N-trimethyltransferase SMYD: Smyd3; [histone H3]-lysine79 N-trimethyltransferase: gpp; [histone H4]-N-methyl-L-lysine20 N-methyltransferase: Hmt4-20 (115246007); [histone H3]-lysine27 N-trimethyltransferase EZH2: E(z); [histone H3]-lysine36 N-dimethyltransferase SETMAR: 115238654, 115240491, 115241982, 115245419; calmodulin-lysine N-methyltransferase: 115242439.
* Protein N6,N6-dimethyl-L-lysine => Protein N6,N6,N6-trimethyl-L-lysine. S-Adenosyl-L-methionine + Protein N6,N6-dimethyl-L-lysine <=> S-Adenosyl-L-homocysteine + Protein N6,N6,N6-trimethyl-L-lysine (R04867, EC 2.1.1.354, 2.1.1.355, 2.1.1.356, 2.1.1.359, 2.1.1.360, 2.1.1.366, 2.1.1.60). Catalysed by [histone H3]-lysine4 N-trimethyltransferase ASH1L: ash1; [histone H3]-lysine4 N-trimethyltransferase MLL3: 115233103; [histone H3]-lysine4 N-trimethyltransferase MLL5: upSET; [histone H3]-lysine9 N-trimethyltransferase SUV39H: Su(var)3-9; [histone H3]-lysine9 N-trimethyltransferase EHMT: G9a; [histone H3]-N6,N6-dimethyl-lysine9 N-methyltransferase: egg (115233743); [histone H3]-lysine4 N-trimethyltransferase SETD1: Set1; [histone H3]-lysine36 N-trimethyltransferase: Set2; [histone H3]-lysine36 N-dimethyltransferase NSD2: NSD; [histone H3]-lysine4/36 N-trimethyltransferase SMYD: Smyd3; [histone H3]-lysine79 N-trimethyltransferase: gpp; [histone H3]-lysine27 N-trimethyltransferase EZH2: E(z); calmodulin-lysine N-methyltransferase: 115242439.
* 4-Trimethylammoniobutanal => 4-Trimethylammoniobutanoate. 4-Trimethylammoniobutanal + NAD+ + H2O <=> 4-Trimethylammoniobutanoate + NADH + H+ (R03283, EC 1.2.1.3). Catalysed by aldehyde dehydrogenase (NAD+): 115235576, Aldh (115241601); aldehyde dehydrogenase family 7 member A1: Aldh7A1.
